L-methionine biosynthesis via de novo pathway in Salipaludibacillus aurantiacus

Class: Amino-acid biosynthesis. Proteins placed by automatic annotation (unreviewed entries).

Sub-pathway: L-homoserine from L-aspartate
Step 1 of 3: aspartate kinase (EC 2.7.2.4). Genes: SAMN05518684_102211 (A0A1H9QGC2), SAMN05518684_10568 (A0A1H9T0Y0), SAMN05518684_12324 (A0A1H9X2V7)
  L-aspartate + ATP = 4-phospho-L-aspartate + ADP [RHEA:23776]
Step 2 of 3: aspartate-semialdehyde dehydrogenase (EC 1.2.1.11). Genes: asd (SAMN05518684_102212, A0A1H9QG54)
  L-aspartate 4-semialdehyde + phosphate + NADP(+) = 4-phospho-L-aspartate + NADPH + H(+) [RHEA:24284]
Step 3 of 3: homoserine dehydrogenase (EC 1.1.1.3). Genes: SAMN05518684_11759 (A0A1H9WIV4), SAMN05518684_12017 (A0A1H9WUA7), SAMN05518684_12315 (A0A1H9X219)
  L-homoserine + NADP(+) = L-aspartate 4-semialdehyde + NADPH + H(+) [RHEA:15761]

Sub-pathway: L-methionine from L-homocysteine (MetH route)
Step 1 of 1: methionine synthase (EC 2.1.1.13). Genes: SAMN05518684_1263 (A0A1H9X5L0)
  (6S)-5-methyl-5,6,7,8-tetrahydrofolate + L-homocysteine = (6S)-5,6,7,8-tetrahydrofolate + L-methionine [RHEA:11172]

Sub-pathway: O-acetyl-L-homoserine from L-homoserine
Step 1 of 1: homoserine O-acetyltransferase (EC 2.3.1.31). Genes: metAA (SAMN05518684_12321, A0A1H9X270)
  L-homoserine + acetyl-CoA = O-acetyl-L-homoserine + CoA [RHEA:13701]
